L-valine biosynthesis in Drechmeria coniospora

Class: Amino-acid biosynthesis. Proteins placed by automatic annotation (unreviewed entries).

Sub-pathway: L-valine from pyruvate
Step 1 of 4: acetolactate synthase (EC 2.2.1.6). Genes: DCS_06676 (A0A151GC74)
  2 pyruvate + H(+) = (2S)-2-acetolactate + CO2 [RHEA:25249]
Step 2 of 4: ketol-acid reductoisomerase (NADP(+)) (EC 1.1.1.86); ketol-acid reductoisomerase [NAD(P)(+)] (EC 1.1.1.383). Genes: DCS_01531 (A0A151GTE1)
  (2R)-2,3-dihydroxy-3-methylbutanoate + NADP(+) = (2S)-2-acetolactate + NADPH + H(+) [RHEA:22068]
  (2R,3R)-2,3-dihydroxy-3-methylpentanoate + NADP(+) = (S)-2-ethyl-2-hydroxy-3-oxobutanoate + NADPH + H(+) [RHEA:13493]
Step 3 of 4: dihydroxy-acid dehydratase (EC 4.2.1.9). Genes: DCS_04148 (A0A151GJD1)
  (2R)-2,3-dihydroxy-3-methylbutanoate = 3-methyl-2-oxobutanoate + H2O [RHEA:24809]
  (2R,3R)-2,3-dihydroxy-3-methylpentanoate = (S)-3-methyl-2-oxopentanoate + H2O [RHEA:27694]
Step 3 of 4: dihydroxy-acid dehydratase (EC 4.2.1.9). Genes: DCS_03601 (A0A151GHP5)
  (2R,3R)-2,3-dihydroxy-3-methylpentanoate = (S)-3-methyl-2-oxopentanoate + H2O [RHEA:27694]
  (2R)-2,3-dihydroxy-3-methylbutanoate = 3-methyl-2-oxobutanoate + H2O [RHEA:24809]

Not placed at a step:
Other members. Genes: DCS_07688 (A0A151GF49)
